AGORA2 Eggerthella lenta DSM 11767: Alanine and aspartate metabolism
Organism: Eggerthella lenta DSM 11767
6 reactions and 14 genes.

reaction | equation | compartment | EC | gene rule | PMID
Alanine Racemase | L-alanine <-> D-alanine | cytosol | 5.1.1.1 | Eggerthella_lenta_DSM11767.CDS.1860 or Eggerthella_lenta_DSM11767.CDS.1860_CDS | -
D-alanine--D-alanine ligase (EC 6.3.2.4) | 2 D-alanine + ATP -> ADP + D-Alanyl-D-alanine + H+ + phosphate | cytosol | 6.3.2.4 | - | -
N-Acetyl-L-Aspartate Amidohydrolase | N-acetyl-L-aspartate(2-) + H2O -> Acetate + L-aspartate | cytosol | 3.5.1.15 | Eggerthella_lenta_DSM11767.CDS.3322_CDS or Eggerthella_lenta_DSM11767.CDS.3322 or Eggerthella_lenta_DSM11767.CDS.3223 or Eggerthella_lenta_DSM11767.CDS.3223_CDS | -
Argininosuccinate Synthase | L-aspartate + ATP + L-citrulline -> AMP + N(omega)-(L-Arginino)succinate + H+ + Diphosphate | cytosol | 6.3.4.5 | Eggerthella_lenta_DSM11767.CDS.844_CDS or Eggerthella_lenta_DSM11767.CDS.844 | -
Argininosuccinate Lyase | N(omega)-(L-Arginino)succinate <-> L-arginine + Fumarate | cytosol | 4.3.2.1 | Eggerthella_lenta_DSM11767.CDS.845_CDS or Eggerthella_lenta_DSM11767.CDS.845 | -
Aspartate Transaminase | 2-Oxoglutarate + L-aspartate <-> L-glutamate + Oxaloacetate | cytosol | 2.6.1.1 | Eggerthella_lenta_DSM11767.CDS.3204_CDS or Eggerthella_lenta_DSM11767.CDS.3204 or Eggerthella_lenta_DSM11767.CDS.3110 or Eggerthella_lenta_DSM11767.CDS.3110_CDS | -

Genes: Eggerthella_lenta_DSM11767.CDS.1860, Eggerthella_lenta_DSM11767.CDS.1860_CDS, Eggerthella_lenta_DSM11767.CDS.845_CDS, Eggerthella_lenta_DSM11767.CDS.845, Eggerthella_lenta_DSM11767.CDS.844_CDS, Eggerthella_lenta_DSM11767.CDS.844, Eggerthella_lenta_DSM11767.CDS.3204_CDS, Eggerthella_lenta_DSM11767.CDS.3204, Eggerthella_lenta_DSM11767.CDS.3110, Eggerthella_lenta_DSM11767.CDS.3110_CDS, Eggerthella_lenta_DSM11767.CDS.3322_CDS, Eggerthella_lenta_DSM11767.CDS.3322, Eggerthella_lenta_DSM11767.CDS.3223, Eggerthella_lenta_DSM11767.CDS.3223_CDS